Isopentenyl diphosphate biosynthesis via DXP pathway in Brevibacillus borstelensis AK1

Class: Isoprenoid biosynthesis. Proteins placed by automatic annotation (unreviewed entries).

Sub-pathway: isopentenyl diphosphate from 1-deoxy-D-xylulose 5-phosphate
Step 1 of 6: 1-deoxy-D-xylulose-5-phosphate reductoisomerase (EC 1.1.1.267). Genes: dxr (I532_01070, M8DCX2)
  2-C-methyl-D-erythritol 4-phosphate + NADP(+) = 1-deoxy-D-xylulose 5-phosphate + NADPH + H(+) [RHEA:13717]
Step 2 of 6: 2-C-methyl-D-erythritol 4-phosphate cytidylyltransferase (EC 2.7.7.60). Genes: ispD (I532_23127, M8DAG2)
  2-C-methyl-D-erythritol 4-phosphate + CTP + H(+) = 4-CDP-2-C-methyl-D-erythritol + diphosphate [RHEA:13429]
Step 3 of 6: 4-(cytidine 5'-diphospho)-2-C-methyl-D-erythritol kinase (EC 2.7.1.148). Genes: ipk (I532_19067, M8DCA9)
  4-CDP-2-C-methyl-D-erythritol + ATP = 4-CDP-2-C-methyl-D-erythritol 2-phosphate + ADP + H(+) [RHEA:18437]
Step 4 of 6: 2-C-methyl-D-erythritol 2,4-cyclodiphosphate synthase (EC 4.6.1.12). Genes: ispF (I532_23122, M8DAL8)
  4-CDP-2-C-methyl-D-erythritol 2-phosphate = 2-C-methyl-D-erythritol 2,4-cyclic diphosphate + CMP [RHEA:23864]
Step 5 of 6: (E)-4-hydroxy-3-methylbut-2-enyl-diphosphate synthase (flavodoxin) (EC 1.17.7.3). Genes: ispG (I532_01060, M8DL11)
  (2E)-4-hydroxy-3-methylbut-2-enyl diphosphate + oxidized [flavodoxin] + H2O + 2 H(+) = 2-C-methyl-D-erythritol 2,4-cyclic diphosphate + reduced [flavodoxin] [RHEA:43604]
Step 6 of 6: 4-hydroxy-3-methylbut-2-enyl diphosphate reductase (EC 1.17.7.4). Genes: ispH (I532_21825, M8DUA0)
  isopentenyl diphosphate + 2 oxidized [2Fe-2S]-[ferredoxin] + H2O = (2E)-4-hydroxy-3-methylbut-2-enyl diphosphate + 2 reduced [2Fe-2S]-[ferredoxin] + 2 H(+) [RHEA:24488]
  dimethylallyl diphosphate + 2 oxidized [2Fe-2S]-[ferredoxin] + H2O = (2E)-4-hydroxy-3-methylbut-2-enyl diphosphate + 2 reduced [2Fe-2S]-[ferredoxin] + 2 H(+) [RHEA:24825]
